A KEGG organism pathway
Organism: Pelolinea submarina (Prokaryotes > Bacteria > Chloroflexota > Pelolinea)
The steps and any description are KEGG's general ones. This genome's genes are matched to them by orthology.

[Reactions]
di-trans,poly-cis-Undecaprenyl diphosphate => di-trans,poly-cis-Undecaprenyl phosphate. di-trans,poly-cis-Undecaprenyl diphosphate + H2O <=> di-trans,poly-cis-Undecaprenyl phosphate + Orthophosphate (R05627, EC 3.6.1.27). Catalysed by undecaprenyl-diphosphatase: Pelsub_P1457, Pelsub_P1725.
N-Acetyl-alpha-D-glucosaminyl-diphospho-ditrans,octacis-undecaprenol + UDP-N-acetyl-D-mannosamine => N-Acetyl-beta-D-mannosaminyl-(1->4)-N-acetyl-alpha-D-glucosaminyl-diphospho-ditrans,octacis-undecaprenol. UDP-N-acetyl-D-mannosamine + N-Acetyl-alpha-D-glucosaminyl-diphospho-ditrans,octacis-undecaprenol <=> N-Acetyl-beta-D-mannosaminyl-(1->4)-N-acetyl-alpha-D-glucosaminyl-diphospho-ditrans,octacis-undecaprenol + UDP (R06129, EC 2.4.1.187). Catalysed by N-acetylglucosaminyldiphosphoundecaprenol N-acetyl-beta-D-mannosaminyltransferase: Pelsub_P2093.

[Other genes on the map]
Pelsub_P1551: hypothetical protein [K01005; EC 2.7.8.-]
Pelsub_P3035: hypothetical protein [K01005; EC 2.7.8.-]

[Compounds on the reference map, across all species]
UDP-N-acetyl-alpha-D-glucosamine; Choline; D-Alanine; CDP-choline; Phosphatidylglycerol; CDP-glycerol; Choline phosphate; 1,2-Diacyl-sn-glycerol; CDP-ribitol; di-trans,poly-cis-Undecaprenyl diphosphate; UDP-2-acetamido-4-dehydro-2,6-dideoxyglucose; di-trans,poly-cis-Undecaprenyl phosphate; N-Acetyl-beta-D-mannosaminyl-(1->4)-N-acetyl-alpha-D-glucosaminyl-diphospho-ditrans,octacis-undecaprenol; UDP-D-glucose; UDP-D-galactose; UDP-N-acetyl-D-glucosamine; UDP-N-acetyl-D-galactosamine; UDP-N-acetyl-D-mannosamine; beta-GlcNAc-P-undecaprenol; N-Acetyl-alpha-D-glucosaminyl-diphospho-ditrans,octacis-undecaprenol; 4-O-[(2R)-1-Glycerophospho]-N-acetyl-beta-D-mannosaminyl-(1->4)-N-acetyl-alpha-D-glucosaminyl-diphospho-ditrans,octacis-undecaprenol; PolyGroP-WTA; alpha-Glycosylated WTA; Und-PP-GlcNAc-ManNAc-GroP-RboP; PolyRboP-WTA; beta-Glycosylated WTA; (Ala)1 (Glc)1 (GlcNAc)1 (Gro)1 (ManNAc)1 (Rib-ol)2 (*)1 (P)3 (PP-Und)1; (GlcNAc)1 (Gro)2 (ManNAc)1 (P)2 (PP-Und)1; (GlcNAc)1 (Gro)2 (ManNAc)1 (Rib-ol)1 (*)1 (P)3 (PP-Und)1; alpha-O-GlcNAcylated WTA; (Ala)1 (GlcNAc)2 (Gro)2 (ManNAc)1 (Rib-ol)1 (*)1 (P)3 (PP-Und)1; beta-O-GlcNAcylated WTA; (Ala)1 (GlcNAc)2 (Gro)2 (ManNAc)1 (Rib-ol)1 (*)1 (P)3 (PP-Und)1; (GlcNAc)2 (Gro)2 (ManNAc)1 (Rib-ol)1 (*)1 (P)3 (PP-Und)1; (Ala)1 (GlcNAc)2 (Gro)2 (ManNAc)1 (Rib-ol)1 (*)1 (P)3 (PP-Und)1; (Ala)1 (Glc)1 (GlcNAc)1 (Gro)2 (ManNAc)1 (*)1 (P)2 (PP-Und)1; beta-Glc-DAG; Glc2-DAG; GroP-Glc2DAG; Polyglycerolphosphate lipoteichoic acid; (DAG)1 (Glc)2 (GlcNAc)1 (Gro)2 (*)1 (P)2; (Ala)1 (DAG)1 (Glc)2 (GlcNAc)1 (Gro)2 (*)1 (P)2; alpha-Glc-DAG; GalGlc-DAG; GroP-Gal-Glc-DAG; Polyglycerolphosphate lipoteichoic acid; Und-P-Gal; (DAG)1 (Gal)2 (Glc)1 (Gro)2 (*)1 (P)2; (Ala)1 (DAG)1 (Gal)2 (Glc)1 (Gro)2 (*)1 (P)2; UDP-AATGal; (FucNAc4N)1 (PP-Und)1; (FucNAc4N)1 (Glc)1 (PP-Und)1; (FucNAc4N)1 (Glc)1 (Rib-ol)1 (P)1 (PP-Und)1; (FucNAc4N)1 (GalNAc)1 (Glc)1 (Rib-ol)1 (P)1 (PP-Und)1; (FucNAc4N)1 (GalNAc)2 (Glc)1 (Rib-ol)1 (P)1 (PP-Und)1; (Cho)1 (FucNAc4N)1 (GalNAc)2 (Glc)1 (Rib-ol)1 (P)2 (PP-Und)1; (Cho)2 (FucNAc4N)1 (GalNAc)2 (Glc)1 (Rib-ol)1 (P)3 (PP-Und)1; (Cho)4 (FucNAc4N)2 (GalNAc)4 (Glc)2 (Rib-ol)2 (*)1 (P)6 (PP-Und)1; (Cho)4 (DAG)1 (FucNAc4N)2 (GalNAc)4 (Glc)3 (Rib-ol)2 (*)1 (P)6

Name of this pathway: Teichoic acid biosynthesis - Pelolinea submarina
KEGG pathway psub00552
Class: Metabolism > Glycan biosynthesis and metabolism

Teichoic acids (TAs) are a class of cell surface glycopolymers found in the cell wall of Gram-positive bacteria. They are anionic polymers consisting of glycerol phosphate (GroP) or ribitol phosphate (RboP) repeat units linked by phosphodiester bonds. There are two types of teichoic acids: wall teichoic acid (WTA), which is attached to peptidoglycan by a disaccharide linkage unit, and lipoteichoic acid (LTA), which is attached to the plasma membrane by the Glc-DAG anchor. The repat units of both WTA and LTA may further be modified by glycosyl residues and/or D-alanine esters, generating structural variations.

[Related pathways]
Glycerolipid metabolism; Terpenoid backbone biosynthesis
